Organism: Setaria viridis
Source: MapMan bin assignment (PLAZA 5.0)

Genes assigned to this bin (7):
- LOC117833761 (indole-3-acetic acid-amido synthetase GH3.8)
- LOC117835940 (indole-3-acetic acid-amido synthetase GH3.8)
- LOC117842045 (indole-3-acetic acid-amido synthetase GH3.8)
- LOC117847056 (probable indole-3-acetic acid-amido synthetase GH3.1)
- LOC117854842 (probable indole-3-acetic acid-amido synthetase GH3.1)
- LOC117856722 (probable indole-3-acetic acid-amido synthetase GH3.2)
- LOC117862808 (indole-3-acetic acid-amido synthetase GH3.8)

MapMan bin: Phytohormone action > auxin > conjugation and degradation > indole-3-acetic acid-amido synthetase
Identifier: 11.2.3.1
Parent bin: Phytohormone action > auxin > conjugation and degradation
